A KEGG organism pathway
Organism: Erwinia pyrifoliae DSM 12163 (Prokaryotes > Bacteria > Enterobacteria > Erwinia)
Genes are placed on KEGG's reference pathway by orthology. The organism may not use every step.

Genes:
tolC (EPYR_00456): Outer membrane protein tolC precursor [K12340]
prgI (EPYR_02157): Type III secretion needle MxiH like [K03221]
hrpO (EPYR_03337): Type III secretion protein HrpO [K04056]
hrcC (EPYR_03321): Type III secretion system outer membrane pore HrcC [K03219]
hrpJ (EPYR_03333): Hypersensitivity response secretion protein HrpJ [K04058]
hrcJ (EPYR_03326): Type III secretion inner-membreane protein HrcJ [K03222]
hcrR (EPYR_03340): Harpin secretion protein HrcR [K03226]
hrcS (EPYR_03341): Type III secretion protein HrcS [K03227]
hrcT (EPYR_03342): Type III secretion protein HrcT [K03228]
hrcU (EPYR_03343): Type III secretion protein HrcU [K03229]
invA (EPYR_02152): Type III secretion apparatus InvA [K03230]
hrcV (EPYR_03334): Type III secretion inner membrane protein HrcV [K03230]
hrcN (EPYR_03336): ATP synthase in type III secretion system [K03224; EC 7.4.2.8]
spaO (EPYR_02147): Surface presentation of antigens protein SpaO [K03225]
hrcQ (EPYR_03339): Type III secretion protein HrcQa [K03225]
hrpE (EPYR_03324): type III secretion protein HrpE [K03223]
outD (EPYR_00811): Type II secretion system protein outD [K02453]
EPYR_00800: Uncharacterized protein yacC precursor [K02465]
outC (EPYR_00812): Type II secretion system protein outC [K02452]
outF (EPYR_00809): Type II secretion system protein outF [K02455]
outG (EPYR_00808): Type II secretion system protein outG [K02456]
outH (EPYR_00807): Type II secretion system protein outH [K02457]
outI (EPYR_00806): Type II secretion system protein outI [K02458]
outJ (EPYR_00805): Type II secretion system protein outJ [K02459]
outK (EPYR_00804): Type II secretion system protein outK [K02460]
outL (EPYR_00803): Type II secretion system protein outL [K02461]
outE (EPYR_00810): Type II secretion system protein outE [K02454; EC 7.4.2.8]
outO (EPYR_00801): Type II secretion system protein outO [K02464; EC 3.4.23.43, 2.1.1.-]
secD (EPYR_02877): Protein-export membrane protein secD [K03072]
secF (EPYR_02876): Protein-export membrane protein secF [K03074]
secE (EPYR_00252): preprotein translocase, SecE subunit, TC 3.A.5.1.1 Preprotein translocase subunit secE [K03073]
secG (EPYR_00371): Protein-export membrane protein secG [K03075]
secY (EPYR_03613): SecY protein, TC 3.A.5.1.1 Preprotein translocase subunit secY [K03076]
yajC (EPYR_02878): UPF0092 membrane protein yajC [K03210]
yidC (EPYR_03958): Inner membrane protein yidC [K03217]
secA (EPYR_00795): Preprotein translocase subunit secA [K03070; EC 7.4.2.8]
secM (EPYR_00794): Secretion monitor precursor [K13301]
ftsY (EPYR_03746): Cell division protein ftsY homolog [K03110]
secB (EPYR_00104): Protein-export protein secB [K03071]
ffh (EPYR_03024): Signal recognition 54 kDa protein (SRP54) [K03106; EC 3.6.5.4]
tatA (EPYR_00235): Sec-independent protein translocase protein tatA homolog [K03116]
tatB (EPYR_00236): Sec-independent protein translocase protein tatB [K03117]
tatC (EPYR_00237): Sec-independent protein translocase protein tatC [K03118]
ybeC (EPYR_02699): Sec-independent protein translocase protein tatA/E homolog [K03425]
vgrG (EPYR_00671): putative type VI secretion system, effector protein vgrG [K11904]
vgrG (EPYR_00674): putative type VI secretion system, effector protein vgrG [K11904]
EPYR_00655: putative type VI secretion system, effector protein hcp [K11903]
hcp (EPYR_04027): putative type VI secretion system, effector protein hcp [K11903]
hcp (EPYR_04036): putative type VI secretion system, effector protein hcp [K11903]
EPYR_00646: COG3521 [K11906]
EPYR_00649: COG3523: putative type VI secretion system,core protein [K11891]
EPYR_00648: putative type VI secretion system, core protein [K11892]
EPYR_02109: putative type VI secretion system, core protein [K11892]
clpV (EPYR_00669): putative type VI secretion system, core protein ATPase [K11907]

Name of this pathway: Bacterial secretion system - Erwinia pyrifoliae DSM 12163
KEGG pathway epr03070
Class: Environmental Information Processing > Membrane transport
